Prephenate biosynthesis in Oribacterium sinus F0268

Class: Metabolic intermediate biosynthesis. Proteins placed by automatic annotation (unreviewed entries).

Sub-pathway: prephenate from chorismate
Step 1 of 1: chorismate mutase (EC 5.4.99.5); prephenate dehydratase (EC 4.2.1.51). Genes: pheA (HMPREF6123_0375, C2KV56)
  chorismate = prephenate [RHEA:13897]
  prephenate + H(+) = 3-phenylpyruvate + CO2 + H2O [RHEA:21648]
